Wybutosine-tRNA(Phe) biosynthesis in Phaseolus vulgaris

Class: tRNA modification. Proteins placed by automatic annotation (unreviewed entries).

Member: tRNA(Phe) (4-demethylwyosine(37)-C(7)) aminocarboxypropyltransferase (EC 2.5.1.114). Genes: PHAVU_003G078700g (V7C9J0)
  4-demethylwyosine(37) in tRNA(Phe) + S-adenosyl-L-methionine = 4-demethyl-7-[(3S)-3-amino-3-carboxypropyl]wyosine(37) in tRNA(Phe) + S-methyl-5'-thioadenosine + H(+) [RHEA:36355]
Member: tRNA(Phe) 7-[(3-amino-3-carboxypropyl)-4-demethylwyosine(37)-N(4)]-methyltransferase (EC 2.1.1.282); tRNA(Phe) (4-demethylwyosine(37)-C(7)) aminocarboxypropyltransferase (EC 2.5.1.114). Genes: PHAVU_003G078700g (V7CAJ4)
  4-demethyl-7-[(3S)-3-amino-3-carboxypropyl]wyosine(37) in tRNA(Phe) + S-adenosyl-L-methionine = 7-[(3S)-3-amino-3-carboxypropyl]wyosine(37) in tRNA(Phe) + S-adenosyl-L-homocysteine + H(+) [RHEA:36635]
  4-demethylwyosine(37) in tRNA(Phe) + S-adenosyl-L-methionine = 4-demethyl-7-[(3S)-3-amino-3-carboxypropyl]wyosine(37) in tRNA(Phe) + S-methyl-5'-thioadenosine + H(+) [RHEA:36355]
